One subsystem of AGORA2 Campylobacter lari RM2100, a genome-scale metabolic model of Campylobacter lari RM2100, version 2.01: 13 reactions and 12 genes.

- L-aspartate + ATP → 4-Phospho-L-aspartate + ADP in the cytosol. aspartate kinase, irreversible, encoded by 306263.5.649.peg.
- L-Aspartate 4-semialdehyde + NADP+ + phosphate ⇌ 4-Phospho-L-aspartate + H+ + NADPH in the cytosol. aspartate-semialdehyde dehydrogenase (EC 1.2.1.11), encoded by 306263.5.511_2.peg.
- Choline + NAD+ → betaine aldehyde + H+ + NADH in the cytosol. choline dehydrogenase (EC 1.1.1.-, 1.1.1.1), encoded by g.726.peg.882.
- S-Aminomethyldihydrolipoylprotein + 5,6,7,8-Tetrahydrofolate → Dihydrolipolprotein + 5,10-Methylenetetrahydrofolate + Ammonium in the cytosol. glycine cleavage complex (EC 2.1.2.10), encoded by g.726.peg.487.
- L-serine + 5,6,7,8-Tetrahydrofolate ⇌ Glycine + H2O + 5,10-Methylenetetrahydrofolate in the cytosol. Glycine Hydroxymethyltransferase, Reversible (EC 2.1.2.1), encoded by 306263.5.484.peg.
- L-homoserine + NAD+ ⇌ L-Aspartate 4-semialdehyde + H+ + NADH in the cytosol. homoserine dehydrogenase (NADH) (EC 1.1.1.3), encoded by 306263.5.1400.peg.
- L-homoserine + NADP+ ⇌ L-Aspartate 4-semialdehyde + H+ + NADPH in the cytosol. homoserine dehydrogenase (NADPH) (EC 1.1.1.3), encoded by 306263.5.1400.peg.
- ATP + L-homoserine → ADP + H+ + O-phosphonato-L-homoserine(2-) in the cytosol. homoserine kinase (EC 2.7.1.39), encoded by 306263.5.219_6.peg.
- H2O + O-phosphonato-L-homoserine(2-) → phosphate + L-threonine in the cytosol. Threonine Synthase (EC 4.2.3.1), encoded by 306263.5.884.peg.
- L-threonine → 2-Oxobutanoate + Ammonium in the cytosol. L-Threonine Deaminase (EC 4.3.1.19), encoded by 306263.5.949_1.peg.
- 3-Phospho-D-glycerate + NAD+ ⇌ 3-phosphonatooxypyruvate(3-) + H+ + NADH in the cytosol. 3-Phospho-D-glycerateNAD+ 2-oxidoreductase (EC 1.1.1.95), encoded by 306263.5.1177.peg.
- 3-phosphonatooxypyruvate(3-) + L-glutamate → 2-Oxoglutarate + O-Phospho-L-serine in the cytosol. Phosphoserine Transaminase (EC 2.6.1.52), encoded by 306263.5.1336_2.peg.
- H2O + O-Phospho-L-serine → phosphate + L-serine in the cytosol. Phosphoserine Phosphatase (L-Serine) (EC 3.1.3.3), encoded by 306263.5.1353_4.peg.

Subsystem: Glycine, serine, alanine, and threonine metabolism